Ribosome 30S subunit in Defluviitoga tunisiensis

Genome GCF_000953715.1 (Thermotogota); 20 of 21 orthologous groups present.

- RpsA, Ribosomal protein S1 (COG0539): DTL3_RS09095 (WP_045088437.1, 529 aa)
- RpsB, Ribosomal protein S2 (COG0052): DTL3_RS08875 (WP_045088397.1, 281 aa)
- RpsC, Ribosomal protein S3 (COG0092): DTL3_RS00815 (WP_045087106.1, 210 aa)
- RpsD, Ribosomal protein S4 or related protein (COG0522): DTL3_RS00920 (WP_045087127.1, 211 aa)
- RpsE, Ribosomal protein S5 (COG0098): DTL3_RS00870 (WP_045087117.1, 177 aa)
- RpsF, Ribosomal protein S6 (COG0360): DTL3_RS03015 (WP_144403465.1, 136 aa)
- RpsG, Ribosomal protein S7 (COG0049): DTL3_RS00765 (WP_045087097.1, 155 aa)
- RpsH, Ribosomal protein S8 (COG0096): DTL3_RS00855 (WP_045087114.1, 134 aa)
- RpsI, Ribosomal protein S9 (COG0103): DTL3_RS00740 (WP_045087096.1, 135 aa)
- RpsJ, Ribosomal protein S10 (COG0051): DTL3_RS00780 (WP_045088510.1, 102 aa)
- RpsK, Ribosomal protein S11 (COG0100): DTL3_RS00915 (WP_045087126.1, 129 aa)
- RpsL, Ribosomal protein S12 (COG0048): DTL3_RS00760 (WP_045088509.1, 125 aa)
- RpsM, Ribosomal protein S13 (COG0099): DTL3_RS00910 (WP_045087125.1, 121 aa)
- RpsN, Ribosomal protein S14 (COG0199): DTL3_RS00850 (WP_045087113.1, 61 aa)
- RpsO, Ribosomal protein S15P/S13E (COG0184): DTL3_RS03065 (WP_045087475.1, 91 aa)
- RpsP, Ribosomal protein S16 (COG0228): DTL3_RS01985 (WP_045087299.1, 110 aa)
- RpsQ, Ribosomal protein S17 (COG0186): DTL3_RS00830 (WP_045087109.1, 110 aa)
- RpsR, Ribosomal protein S18 (COG0238): DTL3_RS03025 (WP_045087467.1, 76 aa)
- RpsS, Ribosomal protein S19 (COG0185): DTL3_RS00805 (WP_045087104.1, 95 aa)
- RpsT, Ribosomal protein S20 (COG0268): DTL3_RS08055 (WP_045088270.1, 105 aa)
Not found in this genome: RpsU (COG0828)
